MapMan bin: Carbohydrate metabolism > starch metabolism > degradation > hydrolysis and phosphorolysis > amylase activities
Species: Durio zibethinus
Database: MapMan bin assignment (PLAZA 5.0)
Identifier: 3.2.3.3.1
Parent bin: Carbohydrate metabolism > starch metabolism > degradation > hydrolysis and phosphorolysis
Child terms with annotated genes: Carbohydrate metabolism > starch metabolism > degradation > hydrolysis and phosphorolysis > amylase activities > alpha amylase (8); Carbohydrate metabolism > starch metabolism > degradation > hydrolysis and phosphorolysis > amylase activities > beta amylase (10)

Carbohydrate metabolism > starch metabolism > degradation > hydrolysis and phosphorolysis > amylase activities > alpha amylase (8):
Duzib248G1546, Duzib093G2100, Duzib147G1261, Duzib268G0604, Duzib093G1969, Duzib093G1978, Duzib093G2120, Duzib251G0295

Carbohydrate metabolism > starch metabolism > degradation > hydrolysis and phosphorolysis > amylase activities > beta amylase (10):
- Duzib052G0769
- Duzib084G0640
- Duzib106G0886
- Duzib106G1423
- Duzib151G0511
- Duzib151G0851
- Duzib205G0917
- Duzib212G0590
- Duzib213G0365
- Duzib268G1379
